Organism: Caldibacillus thermoamylovorans SSBM, genome GCF_003096215.1 (Bacilli); 10 of 11 orthologous groups of one pathway present.

- IlvA, Threonine deaminase (COG1171; EC 4.3.1.19): CQJ30_RS14640 (WP_082041205.1, 322 aa)
- IlvB, Acetolactate synthase large subunit (COG0028; EC 2.2.1.6): CQJ30_RS14625 (WP_108899142.1, 565 aa)
- IlvH, Acetolactate synthase small subunit (COG0440; EC 2.2.1.6): CQJ30_RS14630 (WP_034771961.1, 171 aa)
- IlvC, Ketol-acid reductoisomerase (COG0059; EC 1.1.1.86): CQJ30_RS14635 (WP_034771963.1, 343 aa)
- IlvD, Dihydroxyacid dehydratase (COG0129; EC 4.2.1.9): CQJ30_RS08735 (WP_108899103.1, 556 aa)
- LeuA, Isopropylmalate synthase (COG0119; EC 2.3.3.13): CQJ30_RS14610 (WP_034771983.1, 515 aa), CQJ30_RS18705 (WP_034773410.1, 311 aa)
- LeuC, 3-isopropylmalate dehydratase large subunit (COG0065; EC 4.2.1.33): CQJ30_RS14600 (WP_108898513.1, 469 aa)
- LeuD, 3-isopropylmalate dehydratase small subunit (COG0066; EC 4.2.1.33): CQJ30_RS14595 (WP_041845266.1, 195 aa)
- IlvE, Branched-chain amino acid aminotransferase (COG0115; EC 2.6.1.42): CQJ30_RS03980 (WP_235369823.1, 78 aa), CQJ30_RS14185 (WP_108898482.1, 288 aa), CQJ30_RS14340 (WP_095142328.1, 358 aa)
- AspB, Alanine aminotransferase (COG0436; EC 2.6.1.2): CQJ30_RS07480 (WP_108899090.1, 379 aa), CQJ30_RS11250 (WP_108898186.1, 396 aa), CQJ30_RS14425 (WP_108898509.1, 390 aa), CQJ30_RS16585 (WP_108898749.1, 401 aa), CQJ30_RS16655 (WP_108898760.1, 390 aa)
Not found in this genome: TyrB (COG1448)

Pathway or system: Isoleucine, leucine, valine biosynthesis.
